Regulon: LPERR02G27330 targets
Species: Leersia perrieri
Database: PlantRegMap
Method: promoter scan with the factor's binding motif, no further support

Genes with the motif in their promoter (548):
EPlLPEG00000000245, EPlLPEG00000000331, EPlLPEG00000000336, EPlLPEG00000000618, EPlLPEG00000000756, EPlLPEG00000000905, EPlLPEG00000000966, EPlLPEG00000001028, EPlLPEG00000001058, EPlLPEG00000001253, EPlLPEG00000001335, EPlLPEG00000001377, EPlLPEG00000001382, EPlLPEG00000001436, EPlLPEG00000001470, EPlLPEG00000001471, EPlLPEG00000001472, EPlLPEG00000001492, EPlLPEG00000001516, EPlLPEG00000001629, EPlLPEG00000001871, EPlLPEG00000001903, EPlLPEG00000001910, LPERR01G00100, LPERR01G00300,
LPERR01G00330, LPERR01G01700, LPERR01G02310, LPERR01G03190, LPERR01G03200, LPERR01G03510, LPERR01G04150, LPERR01G04330, LPERR01G04820, LPERR01G05310, LPERR01G05540, LPERR01G06800, LPERR01G07160, LPERR01G07910, LPERR01G08440, LPERR01G09410, LPERR01G09820, LPERR01G10150, LPERR01G10850, LPERR01G11010, LPERR01G11680, LPERR01G11880, LPERR01G12330, LPERR01G12640, LPERR01G13530,
LPERR01G13540, LPERR01G16900, LPERR01G17530, LPERR01G19220, LPERR01G19870, LPERR01G20150, LPERR01G20930, LPERR01G22170, LPERR01G22920, LPERR01G23150, LPERR01G24630, LPERR01G25370, LPERR01G25670, LPERR01G26060, LPERR01G26400, LPERR01G27650, LPERR01G27960, LPERR01G29500, LPERR01G33060, LPERR01G33430, LPERR01G33440, LPERR01G33740, LPERR01G34390, LPERR01G34440, LPERR01G34540,
LPERR01G35030, LPERR01G35440, LPERR01G35840, LPERR01G37890, LPERR01G38690, LPERR01G39250, LPERR02G01610, LPERR02G01640, LPERR02G01940, LPERR02G02510, LPERR02G02910, LPERR02G03390, LPERR02G05680, LPERR02G05860, LPERR02G06250, LPERR02G06600, LPERR02G06740, LPERR02G07940, LPERR02G08950, LPERR02G09520, LPERR02G10280, LPERR02G10980, LPERR02G11740, LPERR02G11950, LPERR02G12200,
LPERR02G12510, LPERR02G14450, LPERR02G15170, LPERR02G15980, LPERR02G17000, LPERR02G17540, LPERR02G18070, LPERR02G18660, LPERR02G18780, LPERR02G19010, LPERR02G19410, LPERR02G21650, LPERR02G22130, LPERR02G23760, LPERR02G24250, LPERR02G25090, LPERR02G26890, LPERR02G28370, LPERR02G28850, LPERR02G29110, LPERR02G29560, LPERR02G29650, LPERR02G29680, LPERR02G30120, LPERR02G30410,
LPERR02G31060, LPERR03G01860, LPERR03G02950, LPERR03G03000, LPERR03G03930, LPERR03G04460, LPERR03G04790, LPERR03G04800, LPERR03G05720, LPERR03G05790, LPERR03G07100, LPERR03G07540, LPERR03G07580, LPERR03G07880, LPERR03G08410, LPERR03G09910, LPERR03G13170, LPERR03G13200, LPERR03G14610, LPERR03G14850, LPERR03G15110, LPERR03G15500, LPERR03G15980, LPERR03G16070, LPERR03G16230,
LPERR03G16240, LPERR03G16660, LPERR03G16830, LPERR03G17670, LPERR03G17960, LPERR03G18050, LPERR03G18840, LPERR03G18900, LPERR03G19670, LPERR03G19940, LPERR03G20420, LPERR03G20980, LPERR03G21390, LPERR03G22130, LPERR03G22230, LPERR03G23290, LPERR03G24330, LPERR03G24370, LPERR03G24520, LPERR03G25420, LPERR03G26160, LPERR03G26360, LPERR03G26370, LPERR03G27950, LPERR03G28290,
LPERR03G28670, LPERR03G28850, LPERR03G28940, LPERR03G29090, LPERR03G30410, LPERR03G31090, LPERR03G31320, LPERR03G31830, LPERR03G31920, LPERR03G32090, LPERR03G32220, LPERR03G33480, LPERR03G34520, LPERR03G35160, LPERR03G35470, LPERR04G00330, LPERR04G01760, LPERR04G01770, LPERR04G02080, LPERR04G02250, LPERR04G02760, LPERR04G03540, LPERR04G03760, LPERR04G03790, LPERR04G04060,
LPERR04G04360, LPERR04G04740, LPERR04G05140, LPERR04G06930, LPERR04G09420, LPERR04G09900, LPERR04G10970, LPERR04G11290, LPERR04G12770, LPERR04G13140, LPERR04G13890, LPERR04G17290, LPERR04G17840, LPERR04G18390, LPERR04G19630, LPERR04G19880, LPERR04G20050, LPERR04G20120, LPERR04G20280, LPERR04G21460, LPERR04G21800, LPERR04G21820, LPERR04G21880, LPERR04G24500, LPERR04G24510,
LPERR04G24550, LPERR04G24640, LPERR04G24750, LPERR04G26050, LPERR05G00580, LPERR05G01540, LPERR05G02430, LPERR05G04220, LPERR05G04360, LPERR05G05670, LPERR05G06270, LPERR05G06740, LPERR05G08590, LPERR05G08720, LPERR05G08840, LPERR05G10130, LPERR05G10730, LPERR05G11250, LPERR05G11380, LPERR05G11580, LPERR05G11900, LPERR05G12170, LPERR05G13220, LPERR05G13530, LPERR05G13640,
LPERR05G13670, LPERR05G14140, LPERR05G14260, LPERR05G14330, LPERR05G14430, LPERR05G14440, LPERR05G14740, LPERR05G14780, LPERR05G14940, LPERR05G15110, LPERR05G15250, LPERR05G15330, LPERR05G15820, LPERR05G16380, LPERR05G16550, LPERR05G17050, LPERR05G17460, LPERR05G17740, LPERR05G18080, LPERR05G18800, LPERR05G19270, LPERR05G19400, LPERR05G19610, LPERR05G20200, LPERR05G21430,
LPERR05G21790, LPERR05G23080, LPERR05G23100, LPERR05G23460, LPERR06G00350, LPERR06G00430, LPERR06G00730, LPERR06G01380, LPERR06G02430, LPERR06G03000, LPERR06G03340, LPERR06G03610, LPERR06G03870, LPERR06G04400, LPERR06G04810, LPERR06G05020, LPERR06G05250, LPERR06G05530, LPERR06G05850, LPERR06G05900, LPERR06G06160, LPERR06G06460, LPERR06G07320, LPERR06G07380, LPERR06G08840,
LPERR06G09370, LPERR06G10550, LPERR06G11200, LPERR06G11750, LPERR06G11900, LPERR06G12320, LPERR06G14680, LPERR06G15130, LPERR06G15310, LPERR06G15830, LPERR06G15980, LPERR06G16060, LPERR06G16560, LPERR06G18550, LPERR06G20000, LPERR06G21440, LPERR06G21450, LPERR06G21860, LPERR06G22090, LPERR06G22570, LPERR06G22980, LPERR07G00050, LPERR07G00060, LPERR07G00190, LPERR07G00520,
LPERR07G00610, LPERR07G00930, LPERR07G01060, LPERR07G01310, LPERR07G02970, LPERR07G04770, LPERR07G05320, LPERR07G05740, LPERR07G06250, LPERR07G06770, LPERR07G07000, LPERR07G07040, LPERR07G07210, LPERR07G07300, LPERR07G07860, LPERR07G08110, LPERR07G08590, LPERR07G09010, LPERR07G09100, LPERR07G09650, LPERR07G10330, LPERR07G10360, LPERR07G10840, LPERR07G10940, LPERR07G11060,
LPERR07G11850, LPERR07G12040, LPERR07G12400, LPERR07G13760, LPERR07G14310, LPERR07G14320, LPERR07G15290, LPERR07G16250, LPERR07G16730, LPERR07G17510, LPERR07G19290, LPERR07G19410, LPERR07G21350, LPERR07G21710, LPERR07G23290, LPERR07G24210, LPERR08G00400, LPERR08G00730, LPERR08G01050, LPERR08G01210, LPERR08G01450, LPERR08G02400, LPERR08G03430, LPERR08G03620, LPERR08G03640,
LPERR08G03960, LPERR08G04220, LPERR08G04990, LPERR08G05330, LPERR08G05400, LPERR08G05750, LPERR08G06060, LPERR08G06090, LPERR08G06180, LPERR08G06210, LPERR08G06230, LPERR08G06920, LPERR08G07030, LPERR08G07230, LPERR08G07700, LPERR08G08260, LPERR08G08310, LPERR08G08320, LPERR08G08740, LPERR08G09890, LPERR08G10130, LPERR08G10150, LPERR08G12810, LPERR08G13070, LPERR08G14020,
LPERR08G14100, LPERR08G14360, LPERR08G15220, LPERR08G15670, LPERR08G16190, LPERR08G17450, LPERR08G17750, LPERR08G18060, LPERR08G18760, LPERR08G19850, LPERR09G00140, LPERR09G01600, LPERR09G02000, LPERR09G02490, LPERR09G02640, LPERR09G03610, LPERR09G03620, LPERR09G04200, LPERR09G04610, LPERR09G04980, LPERR09G05070, LPERR09G05910, LPERR09G05920, LPERR09G06000, LPERR09G06230,
LPERR09G06800, LPERR09G08350, LPERR09G08540, LPERR09G09410, LPERR09G09550, LPERR09G09790, LPERR09G09860, LPERR09G10160, LPERR09G10230, LPERR09G10850, LPERR09G11960, LPERR09G12030, LPERR09G12550, LPERR09G12590, LPERR09G12800, LPERR09G14020, LPERR09G14230, LPERR09G14330, LPERR09G14540, LPERR09G14600, LPERR09G15520, LPERR09G15860, LPERR09G15910, LPERR09G16200, LPERR09G16460,
LPERR09G16470, LPERR10G00410, LPERR10G00510, LPERR10G00580, LPERR10G00930, LPERR10G01710, LPERR10G02190, LPERR10G02390, LPERR10G02550, LPERR10G02810, LPERR10G03100, LPERR10G03250, LPERR10G03400, LPERR10G06690, LPERR10G06980, LPERR10G07650, LPERR10G07960, LPERR10G08020, LPERR10G08300, LPERR10G08340, LPERR10G08360, LPERR10G09410, LPERR10G11340, LPERR10G11930, LPERR10G13260,
LPERR10G14510, LPERR10G14580, LPERR10G14600, LPERR10G15040, LPERR10G15370, LPERR10G15380, LPERR10G15690, LPERR11G02410, LPERR11G02500, LPERR11G02510, LPERR11G02990, LPERR11G03090, LPERR11G03220, LPERR11G03530, LPERR11G04370, LPERR11G05050, LPERR11G05140, LPERR11G05700, LPERR11G05750, LPERR11G06350, LPERR11G06470, LPERR11G07930, LPERR11G08540, LPERR11G08620, LPERR11G08930,
LPERR11G09520, LPERR11G10190, LPERR11G10350, LPERR11G10830, LPERR11G11270, LPERR11G11990, LPERR11G12450, LPERR11G13350, LPERR11G14000, LPERR11G14390, LPERR11G14800, LPERR11G14880, LPERR11G15940, LPERR11G16540, LPERR11G17830, LPERR11G18390, LPERR11G19030, LPERR11G20380, LPERR12G01480, LPERR12G01800, LPERR12G01830, LPERR12G01880, LPERR12G03400, LPERR12G03430, LPERR12G03920,
LPERR12G04320, LPERR12G04370, LPERR12G05110, LPERR12G05170, LPERR12G05500, LPERR12G06230, LPERR12G06320, LPERR12G06410, LPERR12G06990, LPERR12G07580, LPERR12G07880, LPERR12G10490, LPERR12G11570, LPERR12G12020, LPERR12G12930, LPERR12G13100, LPERR12G13110, LPERR12G13590, LPERR12G13770, LPERR12G13840, LPERR12G14750, LPERR12G16540, LPERR12G16820
